pyrimidine salvage pathway

Organism: Panicum hallii
Source: PhalliiCyc enzyme list, placed on PMN pathways by enzyme name (computationally predicted pathway/genome database)

Identifier: PWYQT-4445
Pathway class: Pyrimidine Nucleotide Biosynthesis
Linked pathways: 5-phospho-α-D-ribose 1-diphosphate -> PRPP biosynthesis; UMP -> UMP biosynthesis I

Summary (from the reference record of this pathway):
General background: Pyrimidine nucleotide are essential compounds required in a plethora of metabolic events that ensure normal growth, development and reproduction of plants [PMID 16669783]. As true for the nucleotides fabricated in the superpathway of purine nucleotides de novo biosynthesis I pyrimidines are produced in a energy consuming biosynthetic pathway (see UMP biosynthesis), hence plants have developed ways to recycle nucleosides and components in metabolic low-cost pathways such as in the pyrimidine salvage pathway (this pathway). It appears that a tight correlation exists in plants which connects pyrimidine de novo biosynthesis and salvage pathway in a coordinately regulated manner [PMID 15820655]. When cells are at rest the demand for nucleotides can be generally satisfied by reusing preformed nucleosides and bases through the corresponding salvage pathways. It has also been reported that in time of high requisition such as germination, pollen tube growth, flowering, and seed set the salvage pathway appears to be the preferred source for nucleotide production during the first few hours which only later on switches over to the de novo biosynthesis of pyrimidine nucleotides [PMID 14977572]. About the pathway: Uridine 5'-monophosphate (UMP) is the end product of the de novo biosynthesis. UMP can be recycled via two compounds involved in pyrimidine metabolism, i.e. the base uracil and the nucleoside uridine. Uracil is the only base that can be directly reused whereas pyrimidine nucleosides such as uridine and cytidine are restored to their corresponding nucleotides UMP and CMP, respectively [PMID 5075284]. The only enzyme that has been functionally characterized in the Arabidopsis pathway is the bi-functional uridine kinase/ uracil phosphoribosyltransferase (AtUK/UPRT1). The uridine kinase activity was found in the N-terminal region of the gene whereas the uracil phosphoribosyltransferase activity was located in the C-terminal region. The molecular function of UK, i.e. catalyzing the formation of uridine 5'-monophosphate (UMP) from uridine and adenine 5'-triphosphate (ATP) and UPRT, i.e. catalyzing the formation of UMP from uracil and phosphoribosyl-α-1-pyrophosphate (PRPP), respectively was confirmed in mutants and double mutants of E. coli [PMID 17143579]. It has been shown that certain enzymes involved in salvage pathways e.g. uracil phosphoribosyltransferase (UPRT) exist in small gene families in plants with the isoforms being differentially expressed either in the cytosol or plastids [PMID 15806101] [PMID 14593172]. The two other enzymes of the Arabidopsis pyrimidine salvage pathway, i.e. the pyrimidin specific 5'-nucleotidase (EC 3.1.3.5) and the uridine nucleosidase (EC 3.2.2.3) have not yet been cloned and remain to be characterized.

Reactions in order:
1. uridine + H2O => D-ribofuranose + uracil (EC 3.2.2.3; URIDINE-NUCLEOSIDASE-RXN)
   enzyme: uridine nucleosidase, encoded by Pahal.6G301900, Pahal.4G057550
   follows step 3
2. 5-phospho-α-D-ribose 1-diphosphate + uracil => diphosphate + UMP (EC 2.4.2.9; URACIL-PRIBOSYLTRANS-RXN)
   enzyme: uracil phosphoribosyltransferase, encoded by Pahal.3G255200, Pahal.6G276100, Pahal.3G513600, Pahal.2G323800
3. UMP + H2O => uridine + phosphate (EC 3.1.3.5; RXNQT-4150)
   no enzyme is linked to this step in the database
   follows step 4
4. uridine + GTP => H+ + UMP + GDP (EC 2.7.1.48; URKI-RXN)
   no enzyme is linked to this step in the database

Genes (6): Pahal.6G301900, Pahal.4G057550, Pahal.3G255200, Pahal.6G276100, Pahal.3G513600, Pahal.2G323800
